MapMan bin: Cell cycle organisation > mitosis and meiosis > meiotic recombination > meiotic crossover > RTR Holliday junction dissolution complex > non-catalytic component RMI1
Species: Anthoceros agrestis
Database: MapMan bin assignment (PLAZA 5.0)
Identifier: 13.3.5.5.3.3
Parent bin: Cell cycle organisation > mitosis and meiosis > meiotic recombination > meiotic crossover > RTR Holliday junction dissolution complex

Genes assigned to this bin (1):
- AagrBONN_evm.TU.Sc2ySwM_117.2504
